NAD metabolism in Olsenella uli DSM 7084
Subsystem of AGORA2 Olsenella uli DSM 7084, a genome-scale metabolic model of Olsenella uli DSM 7084, version 2.01. It holds 16 reactions and 17 genes.
Reactions are grouped by the subsystem they have in other AGORA2 strains.

1. L-aspartate oxidase, EC 1.4.3.16
   L-aspartate + Water + O2 → Hydrogen peroxide + Ammonium + Oxaloacetate  (cytoplasm)
   Genes: g.2670.peg.500

2. L-aspartate oxidase, EC 1.4.3.16
   L-aspartate + O2 → Hydrogen peroxide + proton + Iminoaspartate  (cytoplasm)
   Genes: 633147.4.1399.peg

3. quinolinate synthase, EC 4.1.99.-
   Dihydroxyacetone phosphate + Iminoaspartate → 2 Water + hydrogenphosphate + quinolinate(2-)  (cytoplasm)
   Genes: 633147.4.1400.peg

4. Nicotinate-Nucleotide Diphosphorylase (Carboxylating), EC 2.4.2.19
   2 proton + 5-Phospho-alpha-D-ribose 1-diphosphate + quinolinate(2-) → Carbon dioxide + Nicotinate D-ribonucleotide + Diphosphate  (cytoplasm)
   Genes: 633147.4.1398.peg

5. Nicotinate-Nucleotide Adenylyltransferase, EC 2.7.7.1, 2.7.7.18
   ATP + proton + Nicotinate D-ribonucleotide → Deamino-NAD+ + Diphosphate  (cytoplasm)
   Genes: 633147.4.877.peg

6. NAD synthase (nh3), EC 6.3.1.5, 6.3.5.1
   ATP + Deamino-NAD+ + Ammonium → AMP + proton + Nicotinamide adenine dinucleotide + Diphosphate  (cytoplasm)
   Genes: 633147.4.182.peg or 633147.4.711.peg

7. NAD Synthase (Glutamine-Hydrolysing), EC 6.3.5.1
   ATP + Deamino-NAD+ + L-glutamine + Water → AMP + L-glutamate + proton + Nicotinamide adenine dinucleotide + Diphosphate  (cytoplasm)
   Genes: g.2670.peg.457 or g.2670.peg.1726

8. Nicotinate-nucleotide dimethylbenzimidazole phosphoribosyltransferase, EC 2.4.2.21
   5,6-Dimethylbenzimidazole + Nicotinate D-ribonucleotide → N1-(5-Phospho-alpha-D-ribosyl)-5,6-dimethylbenzimidazole + proton + Nicotinate  (cytoplasm)

9. NAPRTase, EC 2.4.2.11
   proton + Nicotinate + 5-Phospho-alpha-D-ribose 1-diphosphate → Nicotinate D-ribonucleotide + Diphosphate  (cytoplasm)
   Genes: g.2670.peg.1703

10. nucleotide phosphatase, EC 2.4.2.1
   proton + Nicotinate + alpha-D-Ribose 1-phosphate ⇌ Nicotinate D-ribonucleoside + hydrogenphosphate  (cytoplasm)
   Genes: g.2670.peg.73 or g.2670.peg.576 or g.2670.peg.579

11. L-aspartate oxidase, EC 1.4.3.16
   L-aspartate + FMN → Reduced FMN + proton + Iminoaspartate  (cytoplasm)
   Genes: 633147.4.peg.1399

12. NAD Kinase, EC 2.7.1.23
   ATP + Nicotinamide adenine dinucleotide → ADP + proton + Nicotinamide adenine dinucleotide phosphate  (cytoplasm)
   Genes: g.2670.peg.113

13. NAD kinase (dTTP), EC 2.7.1.23
   dTTP + Nicotinamide adenine dinucleotide → dTDP + proton + Nicotinamide adenine dinucleotide phosphate  (cytoplasm)
   Genes: g.2670.peg.113

14. nicotinamide-nucleotide adenylyltransferase, EC 2.7.7.1, 2.7.7.18
   ATP + proton + NMN → Nicotinamide adenine dinucleotide + Diphosphate  (cytoplasm)
   Genes: g.2670.peg.1588

15. NMN phosphatase, EC 3.1.3.2
   ADP + proton + NMN → ATP + N-Ribosylnicotinamide  (cytoplasm)
   Genes: g.2670.peg.402

16. Purine-Nucleoside Phosphorylase, EC 2.4.2.-, 2.4.2.1
   hydrogenphosphate + N-Ribosylnicotinamide ⇌ proton + Nicotinamide + alpha-D-Ribose 1-phosphate  (cytoplasm)
   Genes: g.2670.peg.579 or g.2670.peg.576 or g.2670.peg.73

Genes: g.2670.peg.500, 633147.4.1399.peg, 633147.4.peg.1399, g.2670.peg.113, 633147.4.182.peg, 633147.4.711.peg, g.2670.peg.457, g.2670.peg.1726, g.2670.peg.1703, g.2670.peg.1588, g.2670.peg.402, 633147.4.877.peg, 633147.4.1398.peg, g.2670.peg.73, g.2670.peg.576, g.2670.peg.579, 633147.4.1400.peg